Organism: Gomphillus americanus. Proteins placed by automatic annotation (unreviewed entries).

Other members. Genes: GOMPHAMPRED_006028 (A0A8H3EL97)

Pathway: S-adenosylmethioninamine biosynthesis (amine and polyamine biosynthesis) in Gomphillus americanus.
